Pathway: Ubiquinone and other terpenoid-quinone biosynthesis - Rosistilla oblonga
KEGG pathway rol00130
Organism: Rosistilla oblonga (Prokaryotes > Bacteria > Planctomycetota > Rosistilla)
Derived from the reference map by orthology, which does not show that the pathway is active here.
Class: Metabolism > Metabolism of cofactors and vitamins

Menaquinone biosynthesis, futalosine pathway (module M00930, complete in this genome):
Step 1: Chorismate => 3-[(1-Carboxyvinyl)oxy]benzoate. Chorismate <=> 3-[(1-Carboxyvinyl)oxy]benzoate + H2O (R10666, EC 4.2.1.151). Catalysed by chorismate dehydratase: mqnA (CA51_35460).
Step 2: 3-[(1-Carboxyvinyl)oxy]benzoate => 6-Amino-6-deoxyfutalosine. S-Adenosyl-L-methionine + 3-[(1-Carboxyvinyl)oxy]benzoate + H2O <=> 6-Amino-6-deoxyfutalosine + L-Methionine + HCO3- (R10667, EC 2.5.1.120). Catalysed by aminodeoxyfutalosine synthase: mqnE_2 (CA51_40020).
Step 3: 6-Amino-6-deoxyfutalosine => Futalosine. 6-Amino-6-deoxyfutalosine + H2O <=> Futalosine + Ammonia (R10695, EC 3.5.4.40). Catalysed by aminodeoxyfutalosine deaminase: CA51_37650.
Step 4: Futalosine => Dehypoxanthine futalosine. Futalosine + H2O <=> Dehypoxanthine futalosine + Hypoxanthine (R08587, EC 3.2.2.26). Catalysed by futalosine hydrolase: mqnB (CA51_17570).
Step 5: Dehypoxanthine futalosine => Cyclic dehypoxanthine futalosine. Dehypoxanthine futalosine + S-Adenosyl-L-methionine <=> Cyclic dehypoxanthine futalosine + 5'-Deoxyadenosine + L-Methionine (R08588, EC 1.21.98.1). Catalysed by cyclic dehypoxanthinyl futalosine synthase: mqnE_1 (CA51_35470).
Step 6: Cyclic dehypoxanthine futalosine => 1,4-Dihydroxy-6-naphthoate. Cyclic dehypoxanthine futalosine <=> 1,4-Dihydroxy-6-naphthoate + Glycerone (R08589, EC 4.1.99.29). Catalysed by 5,8-dihydroxy-2-naphthoate synthase: mqnD (CA51_17560).

Further reactions:
4-Hydroxybenzoate + all-trans-Polyprenyl diphosphate => 4-Hydroxy-3-polyprenylbenzoate. all-trans-Polyprenyl diphosphate + 4-Hydroxybenzoate <=> 4-Hydroxy-3-polyprenylbenzoate + Diphosphate (R05000, EC 2.5.1.39). Catalysed by 4-hydroxybenzoate polyprenyltransferase: ubiA (CA51_40030).
2-Methoxy-6-all-trans-polyprenyl-1,4-benzoquinol => 5-Methoxy-2-methyl-3-(all-trans-polyprenyl)benzene-1,4-diol. S-Adenosyl-L-methionine + 2-Methoxy-6-all-trans-polyprenyl-1,4-benzoquinol <=> S-Adenosyl-L-homocysteine + 5-Methoxy-2-methyl-3-(all-trans-polyprenyl)benzene-1,4-diol (R09737, EC 2.1.1.201). Catalysed by demethylmenaquinone methyltransferase / 2-methoxy-6-polyprenyl-1,4-benzoquinol methylase: ubiE_3 (CA51_40050).
Demethylmenaquinol => Menaquinol. Demethylmenaquinol + S-Adenosyl-L-methionine <=> Menaquinol + S-Adenosyl-L-homocysteine (R09736, EC 2.1.1.163). Catalysed by demethylmenaquinone methyltransferase / 2-methoxy-6-polyprenyl-1,4-benzoquinol methylase: ubiE_3.
4-Hydroxy-3-polyprenylbenzoate => 2-Polyprenylphenol. 2-Polyprenylphenol + CO2 <=> 4-Hydroxy-3-polyprenylbenzoate (R04985, EC 4.1.1.98). Catalysed by 4-hydroxy-3-polyprenylbenzoate decarboxylase: CA51_48790; flavin prenyltransferase: CA51_40040.
Phylloquinone => Phylloquinol. Phylloquinone + NADH + H+ <=> Phylloquinol + NAD+ (R03816, EC 1.6.5.2). Catalysed by NAD(P)H dehydrogenase (quinone): qorB (CA51_01540).
Menaquinone => Menaquinol. Menaquinone + H+ + NADH <=> Menaquinol + NAD+ (R02964, EC 1.6.5.2). Catalysed by NAD(P)H dehydrogenase (quinone): qorB.
2-Polyprenyl-6-methoxy-1,4-benzoquinone + S-Adenosyl-L-methionine <=> 2-Polyprenyl-3-methyl-6-methoxy-1,4-benzoquinone + S-Adenosyl-L-homocysteine (R08774). Catalysed by demethylmenaquinone methyltransferase / 2-methoxy-6-polyprenyl-1,4-benzoquinol methylase: ubiE_3.

Modules complete in this genome:
Menaquinone biosynthesis, futalosine pathway (M00930)
